# Protein translocation > nucleus > nucleocytoplasmic transport > nuclear pore complex (NPC) > outer ring

Organism: Tripterygium wilfordii
Source: MapMan bin assignment (PLAZA 5.0)

Protein translocation > nucleus > nucleocytoplasmic transport > nuclear pore complex (NPC) > outer ring > scaffold nucleoporin (NUP160) (1):
- TWI14G0841

Protein translocation > nucleus > nucleocytoplasmic transport > nuclear pore complex (NPC) > outer ring > scaffold nucleoporin (ELYS) (1):
TWI15G0617

Protein translocation > nucleus > nucleocytoplasmic transport > nuclear pore complex (NPC) > outer ring > scaffold nucleoporin (NUP107) (1):
- TWI59G1440

Protein translocation > nucleus > nucleocytoplasmic transport > nuclear pore complex (NPC) > outer ring > scaffold nucleoporin (NUP133) (1):
TWI18G1215

Protein translocation > nucleus > nucleocytoplasmic transport > nuclear pore complex (NPC) > outer ring > scaffold nucleoporin (NUP96/MOS3) (2):
- TWI12G1414
- TWI75G0972

Protein translocation > nucleus > nucleocytoplasmic transport > nuclear pore complex (NPC) > outer ring > scaffold nucleoporin (NUP43) (1):
- TWI63G0196

Protein translocation > nucleus > nucleocytoplasmic transport > nuclear pore complex (NPC) > outer ring > scaffold nucleoporin (SEH1) (1):
- TWI60G1723

Protein translocation > nucleus > nucleocytoplasmic transport > nuclear pore complex (NPC) > outer ring > scaffold nucleoporin (ALADIN) (1):
- TWI74G0774

Protein translocation > nucleus > nucleocytoplasmic transport > nuclear pore complex (NPC) > outer ring > scaffold nucleoporin (RAE1) (2):
TWI12G0856, TWI14G0651

Identifier: 23.5.1.1.1
Parent bin: Protein translocation > nucleus > nucleocytoplasmic transport > nuclear pore complex (NPC)
Child terms with annotated genes: Protein translocation > nucleus > nucleocytoplasmic transport > nuclear pore complex (NPC) > outer ring > scaffold nucleoporin (NUP160) (1); Protein translocation > nucleus > nucleocytoplasmic transport > nuclear pore complex (NPC) > outer ring > scaffold nucleoporin (ELYS) (1); Protein translocation > nucleus > nucleocytoplasmic transport > nuclear pore complex (NPC) > outer ring > scaffold nucleoporin (NUP107) (1); Protein translocation > nucleus > nucleocytoplasmic transport > nuclear pore complex (NPC) > outer ring > scaffold nucleoporin (NUP133) (1); Protein translocation > nucleus > nucleocytoplasmic transport > nuclear pore complex (NPC) > outer ring > scaffold nucleoporin (NUP96/MOS3) (2); Protein translocation > nucleus > nucleocytoplasmic transport > nuclear pore complex (NPC) > outer ring > scaffold nucleoporin (NUP43) (1); Protein translocation > nucleus > nucleocytoplasmic transport > nuclear pore complex (NPC) > outer ring > scaffold nucleoporin (SEH1) (1); Protein translocation > nucleus > nucleocytoplasmic transport > nuclear pore complex (NPC) > outer ring > scaffold nucleoporin (ALADIN) (1); Protein translocation > nucleus > nucleocytoplasmic transport > nuclear pore complex (NPC) > outer ring > scaffold nucleoporin (RAE1) (2)
